Tryptophan metabolism - Kosakonia oryzendophytica
KEGG pathway koo00380
Organism: Kosakonia oryzendophytica (Prokaryotes > Bacteria > Enterobacteria > Kosakonia)
Genes are placed on KEGG's reference pathway by orthology. The organism may not use every step.
Only part of this genome's gene assignments is listed here.
Class: Metabolism > Amino acid metabolism

[Reactions]
- 3-Hydroxyanthranilate => Cinnavalininate. 2 3-Hydroxyanthranilate + 4 Oxygen <=> Cinnavalininate + 2 Superoxide + 2 Hydrogen peroxide + 2 H+ (R02670, EC 1.11.1.21, 1.11.1.6). Catalysed by catalase: katE (O9K67_14510); catalase-peroxidase: katG (O9K67_11040).
- Indolepyruvate => Indole-3-acetaldehyde. Indolepyruvate <=> Indole-3-acetaldehyde + CO2 (R01974, EC 4.1.1.74). Catalysed by indolepyruvate decarboxylase: O9K67_07425.
- 2-Oxoadipate => Glutaryl-CoA. 2-Oxoadipate + CoA + NAD+ <=> Glutaryl-CoA + CO2 + NADH + H+ (R01933, EC 1.2.1.-). Catalysed by dihydrolipoyl dehydrogenase: lpdA (O9K67_20540); 2-oxoglutarate dehydrogenase E2 component (dihydrolipoamide succinyltransferase): odhB (O9K67_17190).
- Crotonoyl-CoA => (S)-3-Hydroxybutanoyl-CoA. (S)-3-Hydroxybutanoyl-CoA <=> Crotonoyl-CoA + H2O (R03026, EC 4.2.1.17). Catalysed by 3-hydroxyacyl-CoA dehydrogenase / enoyl-CoA hydratase / 3-hydroxybutyryl-CoA epimerase: fadJ (O9K67_07500); 3-hydroxyacyl-CoA dehydrogenase / enoyl-CoA hydratase / 3-hydroxybutyryl-CoA epimerase / enoyl-CoA isomerase: fadB (O9K67_23445).
- (S)-3-Hydroxybutanoyl-CoA => Acetoacetyl-CoA. (S)-3-Hydroxybutanoyl-CoA + NAD+ <=> Acetoacetyl-CoA + NADH + H+ (R01975, EC 1.1.1.35). Catalysed by 3-hydroxyacyl-CoA dehydrogenase / enoyl-CoA hydratase / 3-hydroxybutyryl-CoA epimerase: fadJ; 3-hydroxyacyl-CoA dehydrogenase / enoyl-CoA hydratase / 3-hydroxybutyryl-CoA epimerase / enoyl-CoA isomerase: fadB.
- Acetoacetyl-CoA => Acetyl-CoA. 2 Acetyl-CoA <=> CoA + Acetoacetyl-CoA (R00238, EC 2.3.1.9). Catalysed by acetyl-CoA C-acetyltransferase: O9K67_04460, O9K67_18675.
